Pathway: Carbapenem biosynthesis - Klebsiella planticola
KEGG pathway rpln00332
Organism: Klebsiella planticola (Prokaryotes > Bacteria > Enterobacteria > Klebsiella)
Projected from a reference pathway through KEGG orthologs, so not all of it need apply to this organism.
Class: Metabolism > Biosynthesis of other secondary metabolites

Reactions:
- L-Glutamate => L-Glutamyl 5-phosphate. ATP + L-Glutamate <=> ADP + L-Glutamyl 5-phosphate (R00239, EC 2.7.2.11). Catalysed by glutamate 5-kinase: B1209_21800.
- L-Glutamyl 5-phosphate => L-Glutamate 5-semialdehyde. L-Glutamate 5-semialdehyde + Orthophosphate + NADP+ <=> L-Glutamyl 5-phosphate + NADPH + H+ (R03313, EC 1.2.1.41). Catalysed by glutamate-5-semialdehyde dehydrogenase: B1209_21805.
